EMBL GEMs Simonsiella muelleri ATCC 29453: Murein Biosynthesis
Organism: Simonsiella muelleri ATCC 29453
12 reactions and 5 genes.
The model file names no subsystems; reactions are grouped by the subsystem or pathway that their identifiers have in BiGG, VMH, KEGG or MetaCyc, so a group may be only a fragment of its pathway.

1. N-Acetylneuraminate pyruvate-lyase (ACNPLYS), EC 2.5.1.56
   N-Acetyl-D-mannosamine + H2O + Phosphoenolpyruvate -> N-Acetylneuraminate + Phosphate  (cytosol)
   Genes: WP_002641063.1

2. Murein D,D-carboxypeptidase (murein5p3p) (periplasm) (MDDCP5pp), EC 3.4.16.4
   H2O + Two linked disacharide pentapeptide and tripeptide murein units (uncrosslinked, middle of chain) -> D-Alanine + Two linked disacharide tetrapeptide and tripeptide murein units (uncrosslinked, middle of chain)  (periplasm)
   Genes: WP_002642600.1

3. Murein polymerizing transglycosylase (MPTG)
   2 Undecaprenyl-diphospho-N-acetylmuramoyl-(N-acetylglucosamine)-L-ala-D-glu-meso-2,6-diaminopimeloyl-D-ala-D-ala [cytosol] -> 2 H+ [cytosol] + 2 Undecaprenyl diphosphate [cytosol] + Two linked disacharide pentapeptide murein units (uncrosslinked, middle of chain) [periplasm]
   Genes: WP_002641344.1

4. Murein crosslinking transpeptidase 1A:(A2pm->D-ala) (periplasm) (MCTP1App)
   Two linked disacharide pentapeptide murein units (uncrosslinked, middle of chain) -> D-Alanine + Two disacharide linked murein units, pentapeptide crosslinked tetrapeptide (A2pm->D-ala) (middle of chain)  (periplasm)
   Genes: WP_002641877.1 or WP_002641931.1

5. Murein D,D-carboxypeptidase (murein5px4p) (periplasm) (MDDCP1pp), EC 3.4.16.4
   H2O + Two disacharide linked murein units, pentapeptide crosslinked tetrapeptide (A2pm->D-ala) (middle of chain) -> D-Alanine + Two disacharide linked murein units, tetrapeptide corsslinked tetrapeptide (A2pm->D-ala) (middle of chain)  (periplasm)
   Genes: WP_002642600.1

6. Murein crosslinking transpeptidase 1B:(A2pm->A2pm) (periplasm) (MCTP1Bpp)
   Two linked disacharide pentapeptide murein units (uncrosslinked, middle of chain) -> D-Alanyl-D-alanine + Two disacharide linked murein units, pentapeptide corsslinked tripeptide (A2pm->A2pm) (middle of chain)  (periplasm)

7. Murein L,D-carboxypeptidase (murein5px3p) (periplasm) (MLDCP3App), EC 3.4.17.13
   H2O + Two disacharide linked murein units, pentapeptide corsslinked tripeptide (A2pm->A2pm) (middle of chain) -> D-Alanyl-D-alanine + Two disacharide linked murein units, tripeptide crosslinked tripeptide (A2pm->A2pm) (middle of chain)  (periplasm)

8. Murein D,D-carboxypeptidase (murein5p5p) (periplasm) (MDDCP3pp), EC 3.4.16.4
   H2O + Two linked disacharide pentapeptide murein units (uncrosslinked, middle of chain) -> D-Alanine + Two linked disacharide pentapeptide and tetrapeptide murein units (uncrosslinked, middle of chain)  (periplasm)
   Genes: WP_002642600.1

9. Murein D,D-carboxypeptidase (murein5p4p) (periplasm) (MDDCP4pp), EC 3.4.16.4
   H2O + Two linked disacharide pentapeptide and tetrapeptide murein units (uncrosslinked, middle of chain) -> D-Alanine + Two linked disacharide tetrapeptide murein units (uncrosslinked, middle of chain)  (periplasm)
   Genes: WP_002642600.1

10. Murein polymerizing transglycosylase 2 (three linked units) (MPTG2)
   Undecaprenyl-diphospho-N-acetylmuramoyl-(N-acetylglucosamine)-L-ala-D-glu-meso-2,6-diaminopimeloyl-D-ala-D-ala [cytosol] + Two linked disacharide pentapeptide murein units (uncrosslinked, middle of chain) [periplasm] -> H+ [cytosol] + Undecaprenyl diphosphate [cytosol] + Three linked disacharide pentapeptide murein units (uncrosslinked, middle of chain) [periplasm]

11. Murein crosslinking transpeptidase 1A:(A2pm->D-ala) (periplasm) (MCTP2App)
   Three linked disacharide pentapeptide murein units (uncrosslinked, middle of chain) -> 2 D-Alanine + Three disacharide linked murein units (pentapeptide crosslinked tetrapeptide (A2pm->D-ala) tetrapeptide corsslinked tetrapeptide (A2pm->D-ala)) (middle of chain)  (periplasm)
   Genes: WP_002641877.1 or WP_002641931.1

12. Murein D,D-carboxypeptidase (murein5px4px4p) (periplasm) (MDDCP2pp), EC 3.4.16.4
   H2O + Three disacharide linked murein units (pentapeptide crosslinked tetrapeptide (A2pm->D-ala) tetrapeptide corsslinked tetrapeptide (A2pm->D-ala)) (middle of chain) -> D-Alanine + Three disacharide linked murein units (tetrapeptide crosslinked tetrapeptide (A2pm->D-ala) & tetrapeptide corsslinked tetrapeptide (A2pm->D-ala)) (middle of chain)  (periplasm)
   Genes: WP_002642600.1

Genes: WP_002641063.1, WP_002641877.1, WP_002641931.1, WP_002642600.1, WP_002641344.1